A KEGG organism pathway
Organism: Crinalium epipsammum (Prokaryotes > Bacteria > Cyanobacteriota > Crinalium)
Projected from a reference pathway through KEGG orthologs, so not all of it need apply to this organism.

Reaction sequence 1:
(1) alpha-D-Glucose => alpha-D-Glucose 6-phosphate. ATP + alpha-D-Glucose <=> ADP + alpha-D-Glucose 6-phosphate (R01786, EC 2.7.1.2). Catalysed by glucokinase: Cri9333_3715; glucokinase: Cri9333_3389. Alternatively: Polyphosphate + alpha-D-Glucose <=> Polyphosphate + alpha-D-Glucose 6-phosphate (R02189, EC 2.7.1.63). Catalysed by polyphosphate glucokinase: Cri9333_2695.
(2) alpha-D-Glucose 6-phosphate <=> D-Fructose 6-phosphate (R13199, EC 5.3.1.9). Catalysed by glucose-6-phosphate isomerase: Cri9333_2119.
(3) D-Fructose 6-phosphate => D-Fructose 1,6-bisphosphate. ATP + D-Fructose 6-phosphate <=> ADP + D-Fructose 1,6-bisphosphate (R00756, EC 2.7.1.11). Catalysed by ATP-dependent phosphofructokinase / diphosphate-dependent phosphofructokinase: Cri9333_3615.
(4) D-Fructose 1,6-bisphosphate <=> Glycerone phosphate + D-Glyceraldehyde 3-phosphate (R01068, EC 4.1.2.13). Catalysed by fructose-bisphosphate aldolase, class II: Cri9333_1042.
(5) Glycerone phosphate <=> D-Glyceraldehyde 3-phosphate. D-Glyceraldehyde 3-phosphate <=> Glycerone phosphate (R01015, EC 5.3.1.1). Catalysed by triosephosphate isomerase (TIM): Cri9333_4395.
(6) D-Glyceraldehyde 3-phosphate <=> 3-Phospho-D-glyceroyl phosphate. D-Glyceraldehyde 3-phosphate + Orthophosphate + NAD+ <=> 3-Phospho-D-glyceroyl phosphate + NADH + H+ (R01061, EC 1.2.1.59). Catalysed by glyceraldehyde-3-phosphate dehydrogenase (NAD(P)+) (phosphorylating): Cri9333_2336. Alternatively: D-Glyceraldehyde 3-phosphate + Orthophosphate + NADP+ <=> 3-Phospho-D-glyceroyl phosphate + NADPH + H+ (R01063, EC 1.2.1.59). Catalysed by glyceraldehyde-3-phosphate dehydrogenase (NAD(P)+) (phosphorylating): Cri9333_2336.
(7) 3-Phospho-D-glyceroyl phosphate <=> 3-Phospho-D-glycerate. ATP + 3-Phospho-D-glycerate <=> ADP + 3-Phospho-D-glyceroyl phosphate (R01512, EC 2.7.2.3). Catalysed by phosphoglycerate kinase: Cri9333_3901.
(8) 3-Phospho-D-glycerate <=> 2-Phospho-D-glycerate. 2-Phospho-D-glycerate <=> 3-Phospho-D-glycerate (R01518, EC 5.4.2.12). Catalysed by 2,3-bisphosphoglycerate-independent phosphoglycerate mutase: Cri9333_2285.
(9) 2-Phospho-D-glycerate <=> Phosphoenolpyruvate. 2-Phospho-D-glycerate <=> Phosphoenolpyruvate + H2O (R00658, EC 4.2.1.11). Catalysed by enolase 1/2/3: Cri9333_2053.
(10) Phosphoenolpyruvate => Pyruvate. ATP + Pyruvate <=> ADP + Phosphoenolpyruvate (R00200, EC 2.7.1.40). Catalysed by pyruvate kinase: Cri9333_1381.

Reaction sequence 2:
(1) Pyruvate + Thiamin diphosphate => 2-(alpha-Hydroxyethyl)thiamine diphosphate. Pyruvate + Thiamin diphosphate <=> 2-(alpha-Hydroxyethyl)thiamine diphosphate + CO2 (R00014, EC 1.2.4.1). Catalysed by pyruvate dehydrogenase E1 component subunit alpha: Cri9333_0013; pyruvate dehydrogenase E1 component subunit beta: Cri9333_1415.
(2) 2-(alpha-Hydroxyethyl)thiamine diphosphate + Enzyme N6-(lipoyl)lysine <=> [Dihydrolipoyllysine-residue acetyltransferase] S-acetyldihydrolipoyllysine + Thiamin diphosphate (R03270, EC 1.2.4.1). Catalysed by pyruvate dehydrogenase E1 component subunit alpha: Cri9333_0013; pyruvate dehydrogenase E1 component subunit beta: Cri9333_1415.
(3) [Dihydrolipoyllysine-residue acetyltransferase] S-acetyldihydrolipoyllysine <=> Acetyl-CoA + Enzyme N6-(dihydrolipoyl)lysine. Acetyl-CoA + Enzyme N6-(dihydrolipoyl)lysine <=> CoA + [Dihydrolipoyllysine-residue acetyltransferase] S-acetyldihydrolipoyllysine (R02569, EC 2.3.1.12). Catalysed by pyruvate dehydrogenase E2 component (dihydrolipoyllysine-residue acetyltransferase): Cri9333_4244.
Alternative to steps 1-3: Pyruvate => Acetyl-CoA. Pyruvate + CoA + NAD+ <=> Acetyl-CoA + CO2 + NADH + H+ (R00209, EC 1.2.1.104). Catalysed by pyruvate dehydrogenase E1 component subunit alpha: Cri9333_0013; pyruvate dehydrogenase E1 component subunit beta: Cri9333_1415; dihydrolipoyl dehydrogenase: Cri9333_3573; pyruvate dehydrogenase E2 component (dihydrolipoyllysine-residue acetyltransferase): Cri9333_4244.
(4) Enzyme N6-(dihydrolipoyl)lysine <=> Enzyme N6-(lipoyl)lysine. Enzyme N6-(dihydrolipoyl)lysine + NAD+ <=> Enzyme N6-(lipoyl)lysine + NADH + H+ (R07618, EC 1.8.1.4). Catalysed by dihydrolipoyl dehydrogenase: Cri9333_3573.

Further reactions:
D-Fructose 1,6-bisphosphate => D-Fructose 6-phosphate. D-Fructose 1,6-bisphosphate + H2O <=> D-Fructose 6-phosphate + Orthophosphate (R00762, EC 3.1.3.11). Catalysed by fructose-1,6-bisphosphatase I: Cri9333_3611; fructose-1,6-bisphosphatase II / sedoheptulose-1,7-bisphosphatase: Cri9333_2109.
beta-D-Glucose => beta-D-Glucose 6-phosphate. ATP + beta-D-Glucose <=> ADP + beta-D-Glucose 6-phosphate (R01600, EC 2.7.1.2). Catalysed by glucokinase: Cri9333_3715; glucokinase: Cri9333_3389.
beta-D-Glucose => beta-D-Glucose 6-phosphate. Polyphosphate + beta-D-Glucose <=> Polyphosphate + beta-D-Glucose 6-phosphate (R02187, EC 2.7.1.63). Catalysed by polyphosphate glucokinase: Cri9333_2695.
alpha-D-Glucose 6-phosphate <=> beta-D-Glucose 6-phosphate (R02739, EC 5.3.1.9). Catalysed by glucose-6-phosphate isomerase: Cri9333_2119.
alpha-D-Glucose 6-phosphate <=> beta-D-Fructose 6-phosphate (R02740, EC 5.3.1.9). Catalysed by glucose-6-phosphate isomerase: Cri9333_2119.
D-Fructose 6-phosphate <=> D-Fructose 1,6-bisphosphate. Diphosphate + D-Fructose 6-phosphate <=> Orthophosphate + D-Fructose 1,6-bisphosphate (R00764, EC 2.7.1.90). Catalysed by ATP-dependent phosphofructokinase / diphosphate-dependent phosphofructokinase: Cri9333_3615.
Pyruvate <=> Phosphoenolpyruvate. ATP + Pyruvate + H2O <=> AMP + Phosphoenolpyruvate + Orthophosphate (R00199, EC 2.7.9.2). Catalysed by pyruvate, water dikinase: Cri9333_3749.
Acetate => Acetyl-CoA. ATP + Acetate + CoA <=> AMP + Diphosphate + Acetyl-CoA (R00235, EC 6.2.1.1). Catalysed by acetyl-CoA synthetase: Cri9333_0095, Cri9333_1317.
Acetaldehyde <=> Acetate. Acetaldehyde + NAD+ + H2O <=> Acetate + NADH + H+ (R00710, EC 1.2.1.3). Catalysed by aldehyde dehydrogenase (NAD+): Cri9333_2452.
(S)-Lactate <=> Pyruvate. (S)-Lactate + NAD+ <=> Pyruvate + NADH + H+ (R00703, EC 1.1.1.27). Catalysed by L-lactate dehydrogenase: Cri9333_2988.
Ethanol <=> Acetaldehyde. Ethanol + NADP+ <=> Acetaldehyde + NADPH + H+ (R00746, EC 1.1.1.2). Catalysed by alcohol dehydrogenase (NADP+): Cri9333_1431.
Ethanol <=> Acetaldehyde. Ethanol + NAD+ <=> Acetaldehyde + NADH + H+ (R00754, EC 1.1.1.1). Catalysed by S-(hydroxymethyl)glutathione dehydrogenase / alcohol dehydrogenase: Cri9333_1593.

Name of this pathway: Glycolysis / Gluconeogenesis - Crinalium epipsammum
KEGG pathway cep00010
Class: Metabolism > Carbohydrate metabolism

Glycolysis is the process of converting glucose into pyruvate and generating small amounts of ATP (energy) and NADH (reducing power). It is a central pathway that produces important precursor metabolites: six-carbon compounds of glucose-6P and fructose-6P and three-carbon compounds of glycerone-P, glyceraldehyde-3P, glycerate-3P, phosphoenolpyruvate, and pyruvate. Acetyl-CoA, another important precursor metabolite, is produced by oxidative decarboxylation of pyruvate. When the enzyme genes of this pathway are examined in completely sequenced genomes, the reaction steps of three-carbon compounds from glycerone-P to pyruvate form a conserved core module, which is found in almost all organisms and which sometimes contains operon structures in bacterial genomes. Gluconeogenesis is a synthesis pathway of glucose from noncarbohydrate precursors. It is essentially a reversal of glycolysis with minor variations of alternative paths.

Modules complete in this genome:
Glycolysis, core module involving three-carbon compounds (M00002)
Glycolysis (Embden-Meyerhof pathway), glucose => pyruvate (M00001)
Pyruvate oxidation, pyruvate => acetyl-CoA (M00307)
